Oxidative phosphorylation in Trichoderma reesei QM6a

Class: Energy metabolism. Proteins placed by automatic annotation (unreviewed entries).

Other members. Genes: TRIREDRAFT_53318 (G0R7G8), TRIREDRAFT_121275 (G0RGJ5), TRIREDRAFT_34378 (G0RLR5)
